glycolate and glyoxylate degradation II

Organism: Musa balbisiana
Source: MbalbisianaCyc enzyme list, placed on PMN pathways by enzyme name (computationally predicted pathway/genome database)

Identifier: GLYOXDEG-PWY
Synonyms: glyoxylate degradation
Pathway class: Glycolate Degradation
Evidence in the reference record: experimental

Summary (from the reference record of this pathway):
General background: Glycolate as an intermediate of the photorespiration pathway as well as glyoxylate an compound involved in the glyoxylate cycle are compounds that can branch off from those pathways. Both compounds are recycled as carbon and energy source in the glycolate and glyoxylate degradation (this pathway) which channels the metabolism towards the TCA cycle II (plants and fungi), the central component of carbohydrate metabolism. About the pathway: The two reactions of this pathway are embedded in other pathways as well (see photorespiration, glyoxylate cycle). The first step is catalyzed by glycolate dehydrogenase, the enzyme that oxidizes glycolate and forms glyoxylate. It has not been ruled out that the enzyme might be involved in other catalytic activities in vivo as well [PMID 14966218]. The second step is carried out by malate synthase, one of the key enzymes in the glyoxylate cycle. The enzyme has been identified in Arabidopsis and shown to be partially dispensable for lipid utilization and gluconeogenesis in Arabidopsis seedlings [PMID 15272001]. Usually the enzyme participates in storage lipid mobilization in germinating seeds and seedlings of higher plants by catalyzing the condensation of glyoxylate and acetyl coenzyme A to form malate [PMID 2914930].

Reaction steps:
1. an oxidized electron carrier + glycolate => a reduced two electron carrier + glyoxylate (EC 1.1.99.14; GLYCOLATEDEHYDRO-RXN)
   enzyme: glycolate dehydrogenase, encoded by ITC1587_BCHR5_G13760
2. acetyl-CoA + H2O + glyoxylate => H+ + (S)-malate + coenzyme A (EC 2.3.3.9; MALSYN-RXN)
   enzyme: malate synthase A, encoded by ITC1587_BCHR8_G24562

Genes (2): ITC1587_BCHR5_G13760, ITC1587_BCHR8_G24562
